2-oxoglutarate decarboxylation to succinyl-CoA

Organism: Yersinia pestis CO92
Source: YPES214092Cyc 21.5 (computationally predicted pathway/genome database)

Reaction steps:
1. 2-oxoglutarate + a [2-oxoglutarate dehydrogenase E2 protein] N6-lipoyl-L-lysine + H+ => a [2-oxoglutarate dehydrogenase E2 protein] N6-S-succinyldihydrolipoyl-L-lysine + CO2 (EC 1.2.4.2; 2OXOGLUTDECARB-RXN)
   enzyme: decarboxylase, encoded by YPO1529
   enzyme: 2-oxoglutarate dehydrogenase E1, encoded by sucA (YPO1113)
   follows step 3
2. coenzyme A + a [2-oxoglutarate dehydrogenase E2 protein] N6-S-succinyldihydrolipoyl-L-lysine <=> succinyl-CoA + a [2-oxoglutarate dehydrogenase E2 protein] N6-dihydrolipoyl-L-lysine (EC 2.3.1.61; RXN0-1147)
   enzyme: dihydrolipoamide succinyltransferase, encoded by sucB (YPO1114)
3. a [2-oxoglutarate dehydrogenase E2 protein] N6-dihydrolipoyl-L-lysine + NAD+ => a [2-oxoglutarate dehydrogenase E2 protein] N6-lipoyl-L-lysine + NADH + H+ (EC 1.8.1.4; RXN-7716)
   enzyme: dihydrolipoamide dehydrogenase, encoded by lpdA (YPO3417), YPO3917

Genes (5): YPO_RS08625, sucA, odhB, lpdA, YPO_RS20720

Identifier: PWY-5084
Synonyms: 2-oxoglutarate dehydrogenase complex; 2-ketoglutarate dehydrogenase complex
Pathway class: Respiration
Evidence: computational
